Heme O biosynthesis in Chitinophaga arvensicola

Class: Porphyrin-containing compound metabolism. Proteins placed by automatic annotation (unreviewed entries).

Sub-pathway: heme O from protoheme
Step 1 of 1: heme o synthase (EC 2.5.1.141). Genes: ctaB (SAMN04488122_1011, A0A1I0PV34)
  heme b + (2E,6E)-farnesyl diphosphate + H2O = Fe(II)-heme o + diphosphate [RHEA:28070]
